Carbohydrate-active enzymes of one genome, by CAZy family (locus or protein name [GenBank protein]).
Glycoside Hydrolases (GH) in 58 proteins; GlycosylTransferases (GT) in 32 proteins; Polysaccharide Lyases (PL) in 1 proteins; Carbohydrate Esterases (CE) in 5 proteins; Carbohydrate-Binding Modules (CBM) in 13 proteins

GH1
  SE02_14980 [AKH00339.1]
  SE02_04350 [AKG98392.1]
  SE02_13920 [AKH00142.1]
  SE02_09560 [AKG99351.1]
  SE02_16275 [AKH00582.1]
  SE02_14895 [AKH00322.1]
  SE02_15850 [AKH00506.1]
  SE02_12660 [AKG99908.1]
GH2
  SE02_07900 (LacZ) [AKG99045.1]
GH3
  SE02_12620 [AKG99900.1]
  SE02_05575 [AKG98619.1]
GH4
  SE02_22105 [AKH01682.1]
  SE02_06675 [AKG98820.1]
  SE02_08305 [AKG99119.1]
  SE02_06295 [AKG98753.1]
  SE02_19630 [AKH01217.1]
  SE02_20005 [AKH01288.1]
GH5+CBM35
  SE02_14985 [AKH00340.1]
GH8
  SE02_18935 [AKH01086.1]
  SE02_18975 [AKH01094.1]
GH13
  SE02_22795 [AKH01803.1]
  SE02_08960 [AKG99239.1]
  SE02_19220 (MalS) [AKH01140.1]
  SE02_11965 [AKG99788.1]
GH18
  SE02_06115 [AKG98719.1]
GH23
  SE02_11350 (EmtA) [AKG99673.1]
  SE02_16615 (MltC) [AKH00646.1]
  SE02_14190 [AKH00194.1]
  SE02_21775 [AKH01619.1]
  SE02_23670 [AKH02173.1]
GH23+CBM50+CBM50
  SE02_01110 (MltD) [AKG97791.1]
GH31
  SE02_19640 [AKH01219.1]
  SE02_04375 [AKG98397.1]
GH32
  SE02_15910 [AKH02118.1]
  SE02_02570 [AKG98066.1]
GH36
  SE02_20565 [AKH01395.1]
GH37
  SE02_18865 (TreF) [AKH01072.1]
GH42
  SE02_02175 [AKG97990.1]
  SE02_22600 [AKH01769.1]
GH43
  SE02_00540 [AKG97690.1]
GH43+CBM91
  SE02_23000 [AKH01842.1]
  SE02_16705 [AKH00662.1]
GH53
  SE02_02170 [AKG97989.1]
GH77
  SE02_18440 (MalQ) [AKH00991.1]
GH102
  SE02_15485 (MltA) [AKH00436.1]
GH103
  SE02_14805 [AKH00304.1]
GH105
  SE02_11805 [AKG99759.1]
GH186
  SE02_05365 (MdoG) [AKG98577.1]
  SE02_09475 (MdoD) [AKG99334.1]
GHnc
  SE02_19215 [AKH01139.1]
  SE02_06825 (fragment) [AKG98849.1]
  SE02_06830 (fragment) [AKG98850.1]
  SE02_05530 [AKG98610.1]
GT2
  SE02_05370 [AKG98578.1]
  SE02_18945 (BcsA) [AKH01088.1]
  SE02_19330 [AKH01161.1]
  SE02_19395 [AKH01174.1]
  SE02_18750 [AKH01051.1]
  SE02_19405 [AKH01176.1]
  SE02_22165 [AKH01693.1]
GT4
  SE02_19385 [AKH01172.1]
  SE02_19390 [AKH01173.1]
GT5
  SE02_18490 (GlgA) [AKH01000.1]
GT9
  SE02_06000 [AKG98698.1]
  SE02_19370 [AKH01169.1]
  SE02_19350 [AKH01165.1]
  SE02_19380 [AKH01171.1]
  SE02_19355 [AKH01166.1]
GT19
  SE02_00980 (LpxB) [AKG97767.1]
GT20
  SE02_11820 [AKG99762.1]
GT26
  SE02_21015 [AKH01480.1]
GT28
  SE02_00435 (MurG) [AKG97669.1]
GT30
  SE02_19400 [AKH01175.1]
GT35
  SE02_18445 [AKH00992.1]
  SE02_18485 [AKH00999.1]
GT51
  SE02_00825 (MrcB) [AKG97739.1]
  SE02_17635 (MtgA) [AKH00838.1]
  SE02_18340 (MrcA) [AKH00972.1]
GT56
  SE02_21005 [AKH01478.1]
GT73
  SE02_19360 [AKH01167.1]
GT83
  SE02_18735 (ArnT) [AKH01048.1]
GT119
  SE02_00430 [AKG97668.1]
  SE02_03375 [AKG98222.1]
GT120
  SE02_21010 [AKH01479.1]
GT121
  SE02_19365 [AKH01168.1]
PL22
  SE02_15945 [AKH00524.1]
CE4
  SE02_08695 [AKG99190.1]
CE4+GH153
  SE02_22170 (PgaB) [AKH02158.1]
CE8
  SE02_04045 [AKG98334.1]
CE9
  SE02_03540 (NagA) [AKG98246.1]
CE11
  SE02_00465 (LpxC) [AKG97675.1]
CBM34+GH13
  SE02_01725 [AKG97902.1]
CBM41+CBM48+GH13
  SE02_00805 [AKG97736.1]
CBM48+GH13
  SE02_18505 [AKH01003.1]
  SE02_18500 [AKH01002.1]
CBM50
  SE02_08480 [AKG99151.1]
  SE02_16200 [AKH00569.1]
  SE02_11715 [AKG99741.1]
  SE02_15155 (NlpD) [AKH00373.1]

Together, these records describe Klebsiella pneumoniae yzusk-4.